Organism: Nocardia tenerifensis. Proteins placed by automatic annotation (unreviewed entries).

Sub-pathway: (S)-malate from isocitrate
Step 2 of 2: malate synthase (EC 2.3.3.9). Genes: glcB (DFR70_114103, A0A318JRK4)
  glyoxylate + acetyl-CoA + H2O = (S)-malate + CoA + H(+) [RHEA:18181]

Pathway: glyoxylate cycle (carbohydrate metabolism) in Nocardia tenerifensis.
